Folate biosynthesis - Heyndrickxia vini
KEGG pathway bvj00790
Organism: Heyndrickxia vini (Prokaryotes > Bacteria > Bacilli > Heyndrickxia)
Genes are placed on KEGG's reference pathway by orthology. The organism may not use every step.
Only part of this genome's gene assignments is listed here.
Class: Metabolism > Metabolism of cofactors and vitamins

## Tetrahydrofolate biosynthesis, GTP => THF (module M00126, complete in this genome)
(1) GTP => Formamidopyrimidine nucleoside triphosphate. GTP + H2O <=> Formamidopyrimidine nucleoside triphosphate (R00428, EC 3.5.4.16). Catalysed by GTP cyclohydrolase IA: folE (I5776_09095).
(2) Formamidopyrimidine nucleoside triphosphate => 2,5-Diaminopyrimidine nucleoside triphosphate. Formamidopyrimidine nucleoside triphosphate + H2O <=> 2,5-Diaminopyrimidine nucleoside triphosphate + Formate (R05046, EC 3.5.4.16). Catalysed by GTP cyclohydrolase IA: folE.
(3) 2,5-Diaminopyrimidine nucleoside triphosphate <=> 2,5-Diamino-6-(5'-triphosphoryl-3',4'-trihydroxy-2'-oxopentyl)-amino-4-oxopyrimidine (R05048, EC 3.5.4.16). Catalysed by GTP cyclohydrolase IA: folE.
(4) 2,5-Diamino-6-(5'-triphosphoryl-3',4'-trihydroxy-2'-oxopentyl)-amino-4-oxopyrimidine => 7,8-Dihydroneopterin 3'-triphosphate. 7,8-Dihydroneopterin 3'-triphosphate + H2O <=> 2,5-Diamino-6-(5'-triphosphoryl-3',4'-trihydroxy-2'-oxopentyl)-amino-4-oxopyrimidine (R04639, EC 3.5.4.16). Catalysed by GTP cyclohydrolase IA: folE.
(5) 7,8-Dihydroneopterin 3'-triphosphate => Dihydroneopterin phosphate. Reaction R04638.
(6) Dihydroneopterin phosphate => 7,8-Dihydroneopterin. Reaction R04621.
  Alternative to steps 5-6: 7,8-Dihydroneopterin 3'-triphosphate => 7,8-Dihydroneopterin. 7,8-Dihydroneopterin 3'-triphosphate + 3 H2O <=> 7,8-Dihydroneopterin + 3 Orthophosphate (R04620, EC 3.1.3.1). Catalysed by alkaline phosphatase: I5776_17810, I5776_19825.
(7) 7,8-Dihydroneopterin => 6-(Hydroxymethyl)-7,8-dihydropterin. 7,8-Dihydroneopterin <=> Glycolaldehyde + 6-(Hydroxymethyl)-7,8-dihydropterin (R03504, EC 4.1.2.25). Catalysed by 7,8-dihydroneopterin aldolase/epimerase/oxygenase: folB (I5776_00420).
(8) 6-(Hydroxymethyl)-7,8-dihydropterin => 6-Hydroxymethyl-7,8-dihydropterin diphosphate. ATP + 6-(Hydroxymethyl)-7,8-dihydropterin <=> AMP + 6-Hydroxymethyl-7,8-dihydropterin diphosphate (R03503, EC 2.7.6.3). Catalysed by 2-amino-4-hydroxy-6-hydroxymethyldihydropteridine diphosphokinase: folK (I5776_00425).
(9) From the product of step 7: 6-(Hydroxymethyl)-7,8-dihydropterin => Dihydropteroate. 6-(Hydroxymethyl)-7,8-dihydropterin + 4-Aminobenzoate <=> Dihydropteroate + H2O (R03066, EC 2.5.1.15). Catalysed by dihydropteroate synthase: folP (I5776_00415).
(10) From the product of step 8: 6-Hydroxymethyl-7,8-dihydropterin diphosphate => Dihydropteroate. 6-Hydroxymethyl-7,8-dihydropterin diphosphate + 4-Aminobenzoate <=> Diphosphate + Dihydropteroate (R03067, EC 2.5.1.15). Catalysed by dihydropteroate synthase: folP.
(11) Dihydropteroate => Dihydrofolate. ATP + Dihydropteroate + L-Glutamate <=> ADP + Orthophosphate + Dihydrofolate (R02237, EC 6.3.2.12, 6.3.2.17). Catalysed by dihydrofolate synthase / folylpolyglutamate synthase: I5776_07315, I5776_17745.
(12) Dihydrofolate <=> Tetrahydrofolate. Tetrahydrofolate + NAD+ <=> Dihydrofolate + NADH + H+ (R00936, EC 1.5.1.3). Catalysed by dihydrofolate reductase: I5776_09535. Alternatively: Tetrahydrofolate + NADP+ <=> Dihydrofolate + NADPH + H+ (R00939, EC 1.5.1.3). Catalysed by dihydrofolate reductase: I5776_09535.

## Molybdenum cofactor biosynthesis, GTP => molybdenum cofactor (module M00880, complete in this genome)
(1) GTP => (8S)-3',8-Cyclo-7,8-dihydroguanosine 5'-triphosphate. GTP + S-Adenosyl-L-methionine + Reduced acceptor <=> (8S)-3',8-Cyclo-7,8-dihydroguanosine 5'-triphosphate + 5'-Deoxyadenosine + L-Methionine + Acceptor (R09394, EC 4.1.99.22). Catalysed by GTP 3',8-cyclase: moaA (I5776_14645).
(2) (8S)-3',8-Cyclo-7,8-dihydroguanosine 5'-triphosphate => Precursor Z. (8S)-3',8-Cyclo-7,8-dihydroguanosine 5'-triphosphate + H2O <=> Precursor Z + Diphosphate (R11372, EC 4.6.1.17). Catalysed by cyclic pyranopterin monophosphate synthase: moaC (I5776_19540).
(3) Precursor Z => Molybdopterin. Precursor Z + 2 Thiocarboxy-[sulfur-carrier protein] <=> Molybdopterin + 2 Sulfur-carrier protein (R09395, EC 2.8.1.12). Catalysed by molybdopterin synthase catalytic subunit: I5776_14635, I5776_20245.
(4) Molybdopterin => Adenylated molybdopterin. ATP + Molybdopterin <=> Diphosphate + Adenylated molybdopterin (R09726, EC 2.7.7.75). Catalysed by molybdopterin adenylyltransferase: I5776_06860.
(5) Adenylated molybdopterin => Molybdoenzyme molybdenum cofactor. Adenylated molybdopterin + Molybdate <=> Molybdoenzyme molybdenum cofactor + AMP + H2O (R09735, EC 2.10.1.1). Catalysed by molybdopterin molybdotransferase: I5776_09880.

## Further reactions
  GTP => 2,5-Diamino-6-(5-phospho-D-ribosylamino)pyrimidin-4(3H)-one. GTP + 4 H2O <=> Formate + 2,5-Diamino-6-(5-phospho-D-ribosylamino)pyrimidin-4(3H)-one + 2 Orthophosphate (R00425, EC 3.5.4.25). Catalysed by GTP cyclohydrolase II: I5776_15395.
  7-Cyano-7-carbaguanine => 7-Aminomethyl-7-carbaguanine. 7-Aminomethyl-7-carbaguanine + 2 NADP+ <=> 7-Cyano-7-carbaguanine + 2 NADPH + 2 H+ (R07605, EC 1.7.1.13). Catalysed by 7-cyano-7-deazaguanine reductase: queF (I5776_17565).
  7,8-Dihydroneopterin => 7,8-Dihydroxanthopterin. 7,8-Dihydroneopterin + Oxygen <=> 7,8-Dihydroxanthopterin + Formate + Glycolaldehyde (R11037, EC 1.13.11.81). Catalysed by 7,8-dihydroneopterin aldolase/epimerase/oxygenase: folB.
  7,8-Dihydroneopterin <=> 7,8-Dihydromonapterin (R11073, EC 5.1.99.8). Catalysed by 7,8-dihydroneopterin aldolase/epimerase/oxygenase: folB.
  Dihydrofolate <=> Folate. Dihydrofolate + NAD+ <=> Folate + NADH + H+ (R02235, EC 1.5.1.3). Catalysed by dihydrofolate reductase: I5776_09535.
  Folate => Tetrahydrofolate. Tetrahydrofolate + 2 NAD+ <=> Folate + 2 NADH + 2 H+ (R00937, EC 1.5.1.3). Catalysed by dihydrofolate reductase: I5776_09535.
  Tetrahydrofolate <=> THF-L-glutamate. ATP + Tetrahydrofolate + L-Glutamate <=> ADP + Orthophosphate + THF-L-glutamate (R00942, EC 6.3.2.17). Catalysed by dihydrofolate synthase / folylpolyglutamate synthase: I5776_07315, I5776_17745.
  Folate => Tetrahydrofolate. Tetrahydrofolate + 2 NADP+ <=> Folate + 2 NADPH + 2 H+ (R00940, EC 1.5.1.3). Catalysed by dihydrofolate reductase: I5776_09535.
  Dihydrofolate <=> Folate. Dihydrofolate + NADP+ <=> Folate + NADPH + H+ (R02236, EC 1.5.1.3). Catalysed by dihydrofolate reductase: I5776_09535.
  7,8-Dihydrobiopterin => Tetrahydrobiopterin. Tetrahydrobiopterin + NADP+ <=> 7,8-Dihydrobiopterin + NADPH + H+ (R11765, EC 1.5.1.3). Catalysed by dihydrofolate reductase: I5776_09535.
  Molybdoenzyme molybdenum cofactor => Guanylyl molybdenum cofactor. Molybdoenzyme molybdenum cofactor + GTP <=> Guanylyl molybdenum cofactor + Diphosphate (R11581, EC 2.7.7.77). Catalysed by molybdenum cofactor guanylyltransferase: I5776_20250.
  Molybdoenzyme molybdenum cofactor => Cytidylyl molybdenum cofactor. Molybdoenzyme molybdenum cofactor + CTP <=> Cytidylyl molybdenum cofactor + Diphosphate (R11582, EC 2.7.7.76). Catalysed by molybdenum cofactor cytidylyltransferase: I5776_20595.
  Chorismate => 4-Amino-4-deoxychorismate. Chorismate + L-Glutamine <=> 4-Amino-4-deoxychorismate + L-Glutamate (R01716, EC 2.6.1.85). Catalysed by para-aminobenzoate synthetase component II: I5776_11940; para-aminobenzoate synthetase / 4-amino-4-deoxychorismate lyase: pabB (I5776_11935).
  4-Amino-4-deoxychorismate => 4-Aminobenzoate. 4-Amino-4-deoxychorismate <=> 4-Aminobenzoate + Pyruvate (R05553, EC 4.1.3.38). Catalysed by para-aminobenzoate synthetase / 4-amino-4-deoxychorismate lyase: pabB.
  THF-polyglutamate <=> THF-polyglutamate. ATP + THF-polyglutamate(n) + L-Glutamate <=> ADP + Orthophosphate + THF-polyglutamate(n+1) (R04241, EC 6.3.2.17). Catalysed by dihydrofolate synthase / folylpolyglutamate synthase: I5776_07315, I5776_17745.

## Modules complete in this genome
  Tetrahydrofolate biosynthesis, GTP => THF (M00126)
  Molybdenum cofactor biosynthesis, GTP => molybdenum cofactor (M00880)
